Gut microbiome atlas model msp_0471: beta-Alanine metabolism
Organism: unclassified Clostridiales 6 (metagenomic species pangenome msp_0471)
3 reactions.
The model file names no subsystems; reactions are grouped by the subsystem or pathway that their identifiers have in BiGG, VMH, KEGG or MetaCyc, so a group may be only a fragment of its pathway.

1. L-Aspartate 1-carboxy-lyase, EC 4.1.1.11, 4.1.1.15
   L-Aspartate + H+ => CO2 + beta-Alanine  (cytosol)

2. beta-Aminopropion aldehyde:NAD+ oxidoreductase, EC 1.2.1.3
   H2O + NAD + 3-Aminopropanal => NADH + 2 H+ + beta-Alanine  (cytosol)

3. 3-Hydroxypropionyl-CoA hydro-lyase, EC 4.2.1.17
   3-Hydroxypropanoyl-CoA <=> H2O + Acrylyl-CoA  (cytosol)